A KEGG organism pathway
Organism: Gimesia aquarii (Prokaryotes > Bacteria > Planctomycetota > Gimesia)
Derived from the reference map by orthology, which does not show that the pathway is active here.
Only part of this genome's gene assignments is listed here.

Interactions and regulation (reference wiring, genes placed by orthology)
Key: -> activation, -| inhibition, => induced expression, =| repressed expression, --- binding, -+- dissociation, ..> indirect effect, -/- lost interaction, ... state change.
Orthophosphate is linked to the complex of pstB3_2 + pstA_1/pstA_2 + pstC_1/pstC_2 + pstS1/pstS (relation type not given)
Lipopolysaccharide is linked to kpsT (relation type not given)
Sodium cation is linked to ybhF_3/ybhF_8 (relation type not given)
Fe3+ is linked to fbpA (relation type not given)
Lipopolysaccharide is linked to the complex of lptB + V144x_38930 [lptF] (relation type not given)
Maltose/Maltodextrin is linked to cysA_2 (relation type not given)
Galactose oligosaccharide/Cyclomaltodextrin/Maltodextrin is linked to cysA_2 (relation type not given)
Melibiose/Raffinose/Isomaltotriose is linked to cysA_2 (relation type not given)
Mannitol/D-Sorbitol is linked to cysA_2 (relation type not given)
Sucrose/Maltose/alpha,alpha-Trehalose is linked to cysA_2 (relation type not given)
Cellobiose is linked to cysA_2 (relation type not given)
alpha-1,5-L-Arabinobiose/alpha-1,5-L-Arabinotriose/alpha-1,5-L-Arabinotetraose is linked to cysA_2 (relation type not given)
Chitobiose is linked to cysA_2 (relation type not given)
Phospholipid is linked to mlaE (relation type not given)
D-Glucose/D-Mannose is linked to cysA_2 (relation type not given)
Zinc cation is linked to znuA (relation type not given)
Zinc cation/Manganese/Fe2+ is linked to the complex of mntB_2 + mntB_1 + troA (relation type not given)
AI-2/D-Ribose/D-Xylose is linked to the complex of rbsC_1/rbsC_2 + rbsB_1/alsB/rbsB_2 (relation type not given)
Xylitol is linked to rbsC_3 (relation type not given)

Genes
fbpA (V144x_29050): iron(III) transport system substrate-binding protein [K02012]
pstB3_2 (V144x_52290): Phosphate import ATP-binding protein PstB 3 [K02036; EC 7.3.2.1]
pstC_1 (V144x_00380): phosphate transport system permease protein [K02037]
pstC_2 (V144x_52310): phosphate transport system permease protein [K02037]
pstA_1 (V144x_00370): phosphate transport system permease protein [K02038]
pstA_2 (V144x_52300): phosphate transport system permease protein [K02038]
pstS1 (V144x_00390): phosphate transport system substrate-binding protein [K02040]
pstS (V144x_52320): phosphate transport system substrate-binding protein [K02040]
mlaE (V144x_43100): phospholipid/cholesterol/gamma-HCH transport system permease protein [K02066]
lptB (V144x_06030): lipopolysaccharide export system ATP-binding protein [K06861; EC 7.5.2.5]
V144x_38930: putative permease YjgP/YjgQ family protein [K07091]
kpsT (V144x_54490): homopolymeric O-antigen transport system ATP-binding protein [K09691; EC 7.5.2.14]
ybhF_3 (V144x_20890): sodium transport system ATP-binding protein [K09697; EC 7.2.2.4]
ybhF_8 (V144x_52640): sodium transport system ATP-binding protein [K09697; EC 7.2.2.4]
znuA (V144x_22190): zinc transport system substrate-binding protein [K09815]
cysA_2 (V144x_33410): multiple sugar transport system ATP-binding protein [K10112; EC 7.5.2.-]
rbsB_1 (V144x_22280): ribose transport system substrate-binding protein [K10439]
alsB (V144x_37370): ribose transport system substrate-binding protein [K10439]
rbsB_2 (V144x_39190): ribose transport system substrate-binding protein [K10439]
rbsC_1 (V144x_22260): ribose transport system permease protein [K10440]
rbsC_2 (V144x_37350): ribose transport system permease protein [K10440]
troA (V144x_52690): manganese/zinc/iron transport system substrate-binding protein [K11707]
mntB_1 (V144x_52710): manganese/zinc/iron transport system permease protein [K11708]
mntB_2 (V144x_52720): Manganese transport system membrane protein MntB [K11709]
rbsC_3 (V144x_39170): putative xylitol transport system permease protein [K17206]

The pathway described above: ABC transporters - Gimesia aquarii
KEGG pathway gaw02010
Class: Environmental Information Processing > Membrane transport
